One subsystem of EMBL GEMs Paenibacillus dendritiformis C454, a genome-scale metabolic model of Paenibacillus dendritiformis C454: 20 reactions and 32 genes.
The model file names no subsystems; reactions are grouped by the subsystem or pathway that their identifiers have in BiGG, VMH, KEGG or MetaCyc, so a group may be only a fragment of its pathway.

reaction | equation | compartment | EC | gene rule | PMID
Alcohol dehydrogenase (ethanol, NADP) | Ethanol + NADP+ ⇌ Acetaldehyde + H+ + NADPH | cytosol | 1.1.1.1, 1.1.1.184, 1.1.1.2 | WP_006677603.1 | -
Enolase | D-Glycerate 2-phosphate ⇌ H2O + Phosphoenolpyruvate | cytosol | 4.2.1.11 | WP_006679168.1 | -
Pyruvate kinase | ADP + H+ + Phosphoenolpyruvate → ATP + Pyruvate | cytosol | 2.7.1.40 | WP_006676626.1 or WP_006679847.1 | -
L-lactate dehydrogenase | L-Lactate + NAD+ ⇌ H+ + NADH + Pyruvate | cytosol | 1.1.1.27 | WP_006676327.1 | -
Pyruvate dehydrogenase | CoA + NAD+ + Pyruvate → Acetyl-CoA + CO2 + NADH | cytosol | 2.3.1.12 | (WP_006675482.1 and WP_006675483.1 and WP_006675484.1) or (WP_006675481.1 and WP_006675482.1 and WP_006675483.1 and WP_006675484.1) | -
Phosphoenolpyruvate synthase | ATP + H2O + Pyruvate → AMP + 2 H+ + Phosphoenolpyruvate + Phosphate | cytosol | 2.7.9.2 | WP_006675075.1 or WP_006679725.1 | -
Glycine-cleavage complex | NAD+ + Dihydrolipolprotein → H+ + NADH + Lipoylprotein | cytosol | 1.8.1.4 | WP_006675484.1 | -
Phosphoglycerate mutase | D-Glycerate 2-phosphate ⇌ 3-Phospho-D-glycerate | cytosol | 5.4.2.12 | WP_006676454.1 or WP_006678869.1 or WP_006679096.1 or WP_006679985.1 or WP_040732188.1 | -
Fructose-bisphosphate aldolase | D-Fructose 1,6-bisphosphate ⇌ Dihydroxyacetone phosphate + Glyceraldehyde 3-phosphate | cytosol | 4.1.2.13 | WP_006676878.1 or WP_006678846.1 or WP_006679007.1 | -
Triose-phosphate isomerase | Dihydroxyacetone phosphate ⇌ Glyceraldehyde 3-phosphate | cytosol | 5.3.1.1 | WP_006679166.1 | -
Glyceraldehyde-3-phosphate dehydrogenase | Glyceraldehyde 3-phosphate + NAD+ + Phosphate ⇌ 3-Phospho-D-glyceroyl phosphate + H+ + NADH | cytosol | 1.2.1.59 | WP_006677480.1 or WP_006679164.1 | -
Glyceraldehyde-3-phosphate dehydrogenase (NAD(P)+) (phosphorylating) | 3-Phospho-D-glyceroyl phosphate + H+ + NADPH → Glyceraldehyde 3-phosphate + NADP+ + Phosphate | cytosol | 1.2.1.59 | WP_006677480.1 | -
Fructose-bisphosphatase | D-Fructose 1,6-bisphosphate + H2O → D-Fructose 6-phosphate + Phosphate | cytosol | 3.1.3.11 | WP_040733522.1 | -
Phosphofructokinase | ATP + D-Fructose 6-phosphate → ADP + D-Fructose 1,6-bisphosphate + H+ | cytosol | 2.7.1.11 | WP_040732198.1 | -
Glucose-6-phosphate isomerase | D-Glucose 6-phosphate ⇌ D-Fructose 6-phosphate | cytosol | 5.3.1.9 | WP_006678492.1 | -
Glucose-6-phosphate phosphatase | D-Glucose 6-phosphate + H2O → D-Glucose + Phosphate | cytosol | 3.1.3.9 | WP_006674522.1 | -
Hexokinase (D-glucose:ATP) | ATP + D-Glucose → ADP + D-Glucose 6-phosphate + H+ | cytosol | 2.7.1.2 | WP_006678148.1 or WP_006678770.1 or WP_006679440.1 | -
Glycogen phosphorylase | Glycogen + Phosphate → D-Glucose 1-phosphate | cytosol | - | WP_083835458.1 | -
Glucose-1-phosphate adenylyltransferase | ATP + D-Glucose 1-phosphate + H+ → ADPglucose + Diphosphate | cytosol | 2.7.7.27 | WP_006678417.1 | -
Glycogen synthase (ADPGlc) | ADPglucose → ADP + Glycogen + H+ | cytosol | 2.4.1.21 | WP_006678852.1 | -

Genes: WP_006677603.1, WP_006679168.1, WP_006676878.1, WP_006678846.1, WP_006679007.1, WP_040733522.1, WP_006674522.1, WP_006677480.1, WP_006679164.1, WP_006675484.1, WP_083835458.1, WP_006678852.1, WP_006678417.1, WP_006678148.1, WP_006678770.1, WP_006679440.1, WP_006676327.1, WP_006675482.1, WP_006675483.1, WP_006675481.1, WP_040732198.1, WP_006678492.1, WP_006676454.1, WP_006678869.1, WP_006679096.1, WP_006679985.1, WP_040732188.1, WP_006675075.1, WP_006679725.1, WP_006676626.1, WP_006679847.1, WP_006679166.1

Subsystem: Glycolysis / Gluconeogenesis